EMBL GEMs Pseudovibrio axinellae DSM 24994: Tyrosine metabolism
Organism: Pseudovibrio axinellae DSM 24994
7 reactions and 5 genes.
The model file names no subsystems; reactions are grouped by the subsystem or pathway that their identifiers have in BiGG, VMH, KEGG or MetaCyc, so a group may be only a fragment of its pathway.

1. 4 Hydroxyphenylpyruvateoxygen oxidoreductase (34HPPOR), EC 1.13.11.27
   3-(4-Hydroxyphenyl)pyruvate + O2 -> CO2 + Homogentisate  (cytosol)
   Genes: WP_068003455.1

2. Homogentisateoxygen 1 2 oxidoreductase  decyclizing (HGNTOR), EC 1.13.11.5
   O2 + Homogentisate -> H+ + 4 Maleylacetoacetate  (cytosol)
   Genes: WP_068006887.1

3. Maleylacetoacetate isomerase (MACACI), EC 5.2.1.2
   4 Maleylacetoacetate -> 4 Fumarylacetoacetate  (cytosol)
   Genes: WP_068009201.1

4. Fumarylacetoacetase (FUMAC), EC 3.7.1.2
   H2O + 4 Fumarylacetoacetate -> Acetoacetate + Fumarate + H+  (cytosol)
   Genes: WP_068009198.1

5. 4 carboxy 2 hydroxymuconate 6 semialdehyde dehydrogenase (4C2HM6SADH), EC 1.2.1.60
   H2O + Nicotinamide adenine dinucleotide + 2-Hydroxy-5-carboxymethylmuconate-Semialdehyde -> 2 H+ + Nicotinamide adenine dinucleotide - reduced + 5-Carboxymethyl-2-hydroxymuconate  (cytosol)

6. 5 carboxymethyl 2 hydroxymuconate delta isomerase (5CM2HMUDI), EC 5.3.3.10
   5-Carboxymethyl-2-hydroxymuconate -> 5-Carboxy-2-oxohept-3-enedioate  (cytosol)

7. 2-hydroxyhepta-2,4-diene-1,7-dioate isomerase (HHDDI)
   2-Hydroxyhepta-2-4-dienedioate <-> 2-Oxohept-3-ene-1,7-dioate  (cytosol)
   Genes: WP_068010968.1

Genes: WP_068003455.1, WP_068009198.1, WP_068006887.1, WP_068010968.1, WP_068009201.1